L-isoleucine biosynthesis in Collinsella tanakaei YIT 12063

Class: Amino-acid biosynthesis. Proteins placed by automatic annotation (unreviewed entries).

Sub-pathway: L-isoleucine from 2-oxobutanoate
Step 1 of 4: acetolactate synthase (EC 2.2.1.6). Genes: HMPREF9452_00128 (G1WFL5), HMPREF9452_00129 (G1WFL6)
  2 pyruvate + H(+) = (2S)-2-acetolactate + CO2 [RHEA:25249]
Step 2 of 4: ketol-acid reductoisomerase (NADP(+)) (EC 1.1.1.86); ketol-acid reductoisomerase [NAD(P)(+)] (EC 1.1.1.383). Genes: ilvC (HMPREF9452_00127, G1WFL4)
  (2R)-2,3-dihydroxy-3-methylbutanoate + NADP(+) = (2S)-2-acetolactate + NADPH + H(+) [RHEA:22068]
  (2R,3R)-2,3-dihydroxy-3-methylpentanoate + NADP(+) = (S)-2-ethyl-2-hydroxy-3-oxobutanoate + NADPH + H(+) [RHEA:13493]
Step 3 of 4: dihydroxy-acid dehydratase (EC 4.2.1.9). Genes: ilvD (HMPREF9452_00130, G1WFL7)
  (2R,3R)-2,3-dihydroxy-3-methylpentanoate = (S)-3-methyl-2-oxopentanoate + H2O [RHEA:27694]
  (2R)-2,3-dihydroxy-3-methylbutanoate = 3-methyl-2-oxobutanoate + H2O [RHEA:24809]
Step 4 of 4: branched-chain-amino-acid transaminase (EC 2.6.1.42). Genes: HMPREF9452_01084 (G1WIC1)
  L-isoleucine + 2-oxoglutarate = (S)-3-methyl-2-oxopentanoate + L-glutamate [RHEA:24801]
  L-valine + 2-oxoglutarate = 3-methyl-2-oxobutanoate + L-glutamate [RHEA:24813]
  L-leucine + 2-oxoglutarate = 4-methyl-2-oxopentanoate + L-glutamate [RHEA:18321]
